A KEGG organism pathway
Organism: Ictalurus punctatus (channel catfish) (Eukaryotes > Animals > Fishes > Siluriformes)
The steps and any description are KEGG's general ones. This genome's genes are matched to them by orthology.

## Reaction sequence 1
1) Choline => Choline phosphate. ATP + Choline <=> ADP + Choline phosphate (R01021, EC 2.7.1.32). Catalysed by choline/ethanolamine kinase: chka (124626876), chkb (124628079).
2) Choline phosphate => CDP-choline. CTP + Choline phosphate <=> Diphosphate + CDP-choline (R01890, EC 2.7.7.15). Catalysed by choline-phosphate cytidylyltransferase: pcyt1ba (108256564), pcyt1ab (108264716), pcyt1aa (108267677), pcyt1bb (108278471), 124628309.
3) CDP-choline => Phosphatidylcholine. CDP-choline + 1,2-Diacyl-sn-glycerol <=> CMP + Phosphatidylcholine (R01321, EC 2.7.8.2). Catalysed by diacylglycerol cholinephosphotransferase: chpt1 (108274771); choline/ethanolamine phosphotransferase: cept1a (108265319), cept1b (100305100).

## Reaction sequence 2
1) Phosphatidylethanolamine => Phosphatidyl-N-methylethanolamine. S-Adenosyl-L-methionine + Phosphatidylethanolamine <=> S-Adenosyl-L-homocysteine + Phosphatidyl-N-methylethanolamine (R02056, EC 2.1.1.17). Catalysed by phosphatidylethanolamine/phosphatidyl-N-methylethanolamine N-methyltransferase: pemt (100528737).
2) Phosphatidyl-N-methylethanolamine => Phosphatidyl-N-dimethylethanolamine. S-Adenosyl-L-methionine + Phosphatidyl-N-methylethanolamine <=> S-Adenosyl-L-homocysteine + Phosphatidyl-N-dimethylethanolamine (R03424, EC 2.1.1.71). Catalysed by phosphatidylethanolamine/phosphatidyl-N-methylethanolamine N-methyltransferase: pemt.
3) Phosphatidyl-N-dimethylethanolamine => Phosphatidylcholine. S-Adenosyl-L-methionine + Phosphatidyl-N-dimethylethanolamine <=> S-Adenosyl-L-homocysteine + Phosphatidylcholine (R01320, EC 2.1.1.71). Catalysed by phosphatidylethanolamine/phosphatidyl-N-methylethanolamine N-methyltransferase: pemt.

## Reaction sequence 3
1) Ethanolamine => Ethanolamine phosphate. ATP + Ethanolamine <=> ADP + Ethanolamine phosphate (R01468, EC 2.7.1.82). Catalysed by ethanolamine kinase: etnk2 (108254941), etnk1 (108279626), zgc:113516 (108269085); choline/ethanolamine kinase: chka, chkb.
2) Ethanolamine phosphate => CDP-ethanolamine. CTP + Ethanolamine phosphate <=> Diphosphate + CDP-ethanolamine (R02038, EC 2.7.7.14). Catalysed by ethanolamine-phosphate cytidylyltransferase: pcyt2 (108259513), 108277112.
3) CDP-ethanolamine => Phosphatidylethanolamine. CDP-ethanolamine + 1,2-Diacyl-sn-glycerol <=> CMP + Phosphatidylethanolamine (R02057, EC 2.7.8.1). Catalysed by ethanolaminephosphotransferase: selenoi (108275849); choline/ethanolamine phosphotransferase: cept1a, cept1b.

## Reaction sequence 4 (genes listed for only part of it)
1) Phosphatidate => CDP-diacylglycerol. CTP + Phosphatidate <=> Diphosphate + CDP-diacylglycerol (R01799, EC 2.7.7.41). Catalysed by phosphatidate cytidylyltransferase: cds1 (108255893), cds2 (108255741).
2) CDP-diacylglycerol => Phosphatidylserine. Reaction R01800. No gene is listed for this step.
3) Phosphatidylserine => Phosphatidylethanolamine. Phosphatidylserine <=> Phosphatidylethanolamine + CO2 (R02055, EC 4.1.1.65). Catalysed by phosphatidylserine decarboxylase: pisd (108260240).

## Further reactions
  Choline => Acetylcholine. Acetyl-CoA + Choline <=> CoA + Acetylcholine (R01023, EC 2.3.1.6). Catalysed by choline O-acetyltransferase: chata (108262900), 108273528.
  Acetylcholine => Choline. Acetylcholine + H2O <=> Choline + Acetate (R01026, EC 3.1.1.7). Catalysed by acetylcholinesterase: ache (108267799), si:dkey-30c15.17 (108264160).
  Choline phosphate => Choline. Choline phosphate + H2O <=> Choline + Orthophosphate (R06871, EC 3.1.3.75). Catalysed by phosphoethanolamine/phosphocholine phosphatase: 108261429, phospho1 (108273983), 128628685.
  Phosphatidylcholine => Phosphatidate. Phosphatidylcholine + H2O <=> Phosphatidate + Choline (R01310, EC 3.1.4.4). Catalysed by phospholipase D1/2: si:ch211-168k14.2 (108266656), pld1a (108278083), 108279749, pld2 (108260096), 108259766, pld1b (108256388), 108259951; phospholipase D3/4: pld3 (108264303), 108269620.
  Phosphatidate => 1,2-Diacyl-sn-glycerol. Phosphatidate + H2O <=> 1,2-Diacyl-sn-glycerol + Orthophosphate (R02239, EC 3.1.3.4). Catalysed by phospholipid phosphatase: plpp1a (108277036), plpp1b (108265984), 108268250, plpp3 (108258058), plpp2a (108280716), ppap2d (108257126); phosphatidate phosphatase LPIN: lpin1b (108275291), zgc:123305 (108271928), lpin2 (108268131), lpin1a (108270137); diacylglycerol diphosphate phosphatase / phosphatidate phosphatase: plpp5 (108277196), plpp4 (108262841).
  1,2-Diacyl-sn-glycerol => Phosphatidate. ATP + 1,2-Diacyl-sn-glycerol <=> ADP + Phosphatidate (R02240, EC 2.7.1.107). Catalysed by diacylglycerol kinase (ATP): dgke (108272902), si:dkey-172j4.3 (108267497), 108277589, dgkh (108266790), dgkg (108266954), dgkza (108259213), dgki (108280052), 108277157, dgkzb (108274966), dgkaa (108276149).
  Phosphatidylcholine => 1-Acyl-sn-glycero-3-phosphocholine. Phosphatidylcholine + H2O <=> 1-Acyl-sn-glycero-3-phosphocholine + Fatty acid (R01315, EC 3.1.1.4). Catalysed by secretory phospholipase A2: pla2g12b (108263034), pla2g3 (108277191), 108255707, pla2g12a (108263807), pla2g1b (108264938), 108277361, 108258821, pla2g10 (108256767), proca1 (108278205); phospholipase B1, membrane-associated: plb1 (108269596), 108257774, 108269896, si:dkey-177p2.18 (108257913); cytosolic phospholipase A2: pla2g4aa (108277761), pla2g4ab (108257972), 108269587, 108270284, 108270285; calcium-independent phospholipase A2: pla2g6 (108259399); HRAS-like suppressor 3: 108269055.
  1-Acyl-sn-glycero-3-phosphocholine => Phosphatidylcholine. Acyl-CoA + 1-Acyl-sn-glycero-3-phosphocholine <=> CoA + Phosphatidylcholine (R01318, EC 2.3.1.23). Catalysed by lysophosphatidylcholine acyltransferase / lyso-PAF acetyltransferase: lpcat2 (108259642), lpcat1 (108272334), 108272386; lysophospholipid acyltransferase: lpcat4 (108261003); lysophospholipid acyltransferase 5: lpcat3 (108266630).
  Phosphatidylcholine => 2-Acyl-sn-glycero-3-phosphocholine. Phosphatidylcholine + H2O <=> 2-Acyl-sn-glycero-3-phosphocholine + Fatty acid (R01316, EC 3.1.1.32). Catalysed by HRAS-like suppressor 3: 108269055.
  Phosphatidylcholine => 1-Acyl-sn-glycero-3-phosphocholine. Phosphatidylcholine + Sterol <=> 1-Acyl-sn-glycero-3-phosphocholine + Steryl ester (R02114, EC 2.3.1.43). Catalysed by lecithin-cholesterol acyltransferase: lcat (100528492).
  1-Acyl-sn-glycero-3-phosphocholine => sn-Glycero-3-phosphocholine. 1-Acyl-sn-glycero-3-phosphocholine + H2O <=> sn-Glycero-3-phosphocholine + Fatty acid (R02746, EC 3.1.1.5). Catalysed by lysophospholipase I: lypla1 (108268102); lysophospholipase III: pla2g15 (108268878); phospholipase B1, membrane-associated: plb1, 108257774, 108269896, si:dkey-177p2.18; lysophospholipid hydrolase: pnpla7a (108278974), pnpla6 (108258612), pnpla7b (108255960).
  sn-Glycero-3-phosphocholine => sn-Glycerol 3-phosphate + Choline. sn-Glycero-3-phosphocholine + H2O <=> Choline + sn-Glycerol 3-phosphate (R01030, EC 3.1.4.2). Catalysed by glycerophosphocholine phosphodiesterase GPCPD1: gpcpd1 (108257980).
  sn-Glycerol 3-phosphate <=> Glycerone phosphate. sn-Glycerol 3-phosphate + NAD+ <=> Glycerone phosphate + NADH + H+ (R00842, EC 1.1.1.8). Catalysed by glycerol-3-phosphate dehydrogenase (NAD+): gpd1b (108255083), gpd1l (108270280), gpd1c (108274829), gpd1a (108264983).
  Glycerone phosphate => Acylglycerone phosphate. Acyl-CoA + Glycerone phosphate <=> CoA + Acylglycerone phosphate (R01013, EC 2.3.1.42). Catalysed by glyceronephosphate O-acyltransferase: gnpat (108260471), gnpat2 (108257502).
  1-Acyl-sn-glycerol 3-phosphate => Phosphatidate. Phosphatidate + CoA <=> 1-Acyl-sn-glycerol 3-phosphate + Acyl-CoA (R02241, EC 2.3.1.51). Catalysed by lysophosphatidate acyltransferase: agpat2 (108278901); lysocardiolipin and lysophospholipid acyltransferase: lclat1 (108263334); lysophospholipid acyltransferase 1/2: mboat2a (108269814), mboat2b (108257786), mboat1 (108272131); lysophosphatidic acid acyltransferase / lysophosphatidylinositol acyltransferase: agpat4 (108260841), agpat3 (100528239); lysophosphatidiate acyltransferase: agpat5 (108263135).
  sn-Glycerol 3-phosphate <=> Glycerone phosphate. sn-Glycerol 3-phosphate + FAD <=> Glycerone phosphate + FADH2 (R00848, EC 1.1.5.3). Catalysed by glycerol-3-phosphate dehydrogenase: gpd2 (108273160).
  sn-Glycerol 3-phosphate => 1-Acyl-sn-glycerol 3-phosphate. sn-Glycerol 3-phosphate + Acyl-CoA <=> 1-Acyl-sn-glycerol 3-phosphate + CoA (R00851, EC 2.3.1.15). Catalysed by glycerol-3-phosphate O-acyltransferase 1/2: gpat2 (108265855), gpam (108274217); glycerol-3-phosphate O-acyltransferase 3/4: 108265165, gpat4 (108277038), gpat3 (108279044), agpat9l (108255643).
  CDP-glycerol => sn-Glycerol 3-phosphate. CDP-glycerol + H2O <=> CMP + sn-Glycerol 3-phosphate (R00855, EC 3.6.1.16). Catalysed by manganese-dependent ADP-ribose/CDP-alcohol diphosphatase: adprm (108274373).
  Phosphatidylcholine => Phosphatidylserine. Phosphatidylcholine + L-Serine <=> Phosphatidylserine + Choline (R07377). Catalysed by phosphatidylserine synthase 1: ptdss1a (108256259), ptdss1b (108257397).
  Phosphatidylserine => 2-Acyl-sn-glycero-3-phosphoserine. Phosphatidylserine + H2O <=> 2-Acyl-sn-glycero-3-phosphoserine + Fatty acid (R04034, EC 3.1.1.111, 3.1.1.32). Catalysed by phosphatidylserine sn-1 acylhydrolase: pla1a (108266535); HRAS-like suppressor 3: 108269055.
  2-Acyl-sn-glycero-3-phosphocholine => sn-Glycero-3-phosphocholine. 2-Acyl-sn-glycero-3-phosphocholine + H2O <=> sn-Glycero-3-phosphocholine + Fatty acid (R02747, EC 3.1.1.5). Catalysed by lysophospholipase II: lypla2 (100528374); phospholipase B1, membrane-associated: plb1, 108257774, 108269896, si:dkey-177p2.18; lysophospholipid hydrolase: pnpla7a, pnpla6, pnpla7b.
  Phosphatidylethanolamine => Phosphatidate. Phosphatidylethanolamine + H2O <=> Ethanolamine + Phosphatidate (R02051, EC 3.1.4.4). Catalysed by phospholipase D1/2: si:ch211-168k14.2, pld1a, 108279749, pld2, 108259766, pld1b, 108259951; phospholipase D3/4: pld3, 108269620.
  Ethanolamine phosphate => Acetaldehyde. Ethanolamine phosphate + H2O <=> Acetaldehyde + Ammonia + Orthophosphate (R00748, EC 4.2.3.2). Catalysed by ethanolamine-phosphate phospho-lyase: etnppl (108267613).
  Ethanolamine phosphate => N-Methylethanolamine phosphate. S-Adenosyl-L-methionine + Ethanolamine phosphate <=> S-Adenosyl-L-homocysteine + N-Methylethanolamine phosphate (R02037, EC 2.1.1.103). Catalysed by phosphoethanolamine N-methyltransferase: pmt (108275150).
  N-Methylethanolamine phosphate => Phosphodimethylethanolamine. S-Adenosyl-L-methionine + N-Methylethanolamine phosphate <=> S-Adenosyl-L-homocysteine + Phosphodimethylethanolamine (R06868, EC 2.1.1.103). Catalysed by phosphoethanolamine N-methyltransferase: pmt.
  Phosphodimethylethanolamine => Choline phosphate. S-Adenosyl-L-methionine + Phosphodimethylethanolamine <=> S-Adenosyl-L-homocysteine + Choline phosphate (R06869, EC 2.1.1.103). Catalysed by phosphoethanolamine N-methyltransferase: pmt.
  Ethanolamine phosphate => Ethanolamine. Ethanolamine phosphate + H2O <=> Ethanolamine + Orthophosphate (R06870, EC 3.1.3.75). Catalysed by phosphoethanolamine/phosphocholine phosphatase: 108261429, phospho1, 128628685.
  Phosphatidylethanolamine => 1-Acyl-sn-glycero-3-phosphoethanolamine. Phosphatidylethanolamine + H2O <=> 1-Acyl-sn-glycero-3-phosphoethanolamine + Fatty acid (R02053, EC 3.1.1.4). Catalysed by secretory phospholipase A2: pla2g12b, pla2g3, 108255707, pla2g12a, pla2g1b, 108277361, 108258821, pla2g10, proca1; phospholipase B1, membrane-associated: plb1, 108257774, 108269896, si:dkey-177p2.18; cytosolic phospholipase A2: pla2g4aa, pla2g4ab, 108269587, 108270284, 108270285; calcium-independent phospholipase A2: pla2g6; HRAS-like suppressor 3: 108269055.
  1-Acyl-sn-glycero-3-phosphoethanolamine => sn-Glycero-3-phosphoethanolamine. 1-Acyl-sn-glycero-3-phosphoethanolamine + H2O <=> Fatty acid + sn-Glycero-3-phosphoethanolamine (R03416, EC 3.1.1.5). Catalysed by lysophospholipase I: lypla1; phospholipase B1, membrane-associated: plb1, 108257774, 108269896, si:dkey-177p2.18; lysophospholipid hydrolase: pnpla7a, pnpla6, pnpla7b.
  sn-Glycero-3-phosphoethanolamine => Ethanolamine + sn-Glycerol 3-phosphate. sn-Glycero-3-phosphoethanolamine + H2O <=> Ethanolamine + sn-Glycerol 3-phosphate (R01470, EC 3.1.4.2). Catalysed by glycerophosphocholine phosphodiesterase GPCPD1: gpcpd1.
  1-Acyl-sn-glycero-3-phosphoethanolamine => Phosphatidylethanolamine. Phosphatidylethanolamine + CoA <=> 1-Acyl-sn-glycero-3-phosphoethanolamine + Acyl-CoA (R04480, EC 2.3.1.23). Catalysed by lysophospholipid acyltransferase: lpcat4; lysophospholipid acyltransferase 5: lpcat3; lysophospholipid acyltransferase 1/2: mboat2a, mboat2b, mboat1.
  Phosphatidylethanolamine => 2-Acyl-sn-glycero-3-phosphoethanolamine. Phosphatidylethanolamine + H2O <=> 2-Acyl-sn-glycero-3-phosphoethanolamine + Fatty acid (R02054, EC 3.1.1.32). Catalysed by HRAS-like suppressor 3: 108269055.
  2-Acyl-sn-glycero-3-phosphoethanolamine => sn-Glycero-3-phosphoethanolamine. 2-Acyl-sn-glycero-3-phosphoethanolamine + H2O <=> Fatty acid + sn-Glycero-3-phosphoethanolamine (R03417, EC 3.1.1.5). Catalysed by lysophospholipase II: lypla2; phospholipase B1, membrane-associated: plb1, 108257774, 108269896, si:dkey-177p2.18; lysophospholipid hydrolase: pnpla7a, pnpla6, pnpla7b.
  Phosphatidylethanolamine => Phosphatidylserine. Phosphatidylethanolamine + L-Serine <=> Phosphatidylserine + Ethanolamine (R07376, EC 2.7.8.29). Catalysed by phosphatidylserine synthase 2: ptdss2 (108274776).
  CDP-diacylglycerol => Phosphatidylglycerophosphate. CDP-diacylglycerol + sn-Glycerol 3-phosphate <=> CMP + Phosphatidylglycerophosphate (R01801, EC 2.7.8.5). Catalysed by CDP-diacylglycerol---glycerol-3-phosphate 3-phosphatidyltransferase: 108274105.
  CDP-diacylglycerol + Phosphatidylglycerol => Cardiolipin. Phosphatidylglycerol + CDP-diacylglycerol <=> Cardiolipin + CMP (R02030, EC 2.7.8.41). Catalysed by cardiolipin synthase (CMP-forming): crls1 (108270394).
  Monolysocardiolipin => Cardiolipin. Acyl-CoA + Monolysocardiolipin <=> CoA + Cardiolipin (R09037, EC 2.3.1.-). Catalysed by monolysocardiolipin acyltransferase: tafazzin (100528715); lysocardiolipin and lysophospholipid acyltransferase: lclat1.
  CDP-diacylglycerol => 1-Phosphatidyl-D-myo-inositol. CDP-diacylglycerol + myo-Inositol <=> CMP + 1-Phosphatidyl-D-myo-inositol (R01802, EC 2.7.8.11). Catalysed by CDP-diacylglycerol--inositol 3-phosphatidyltransferase: cdipt (108278459).
  1-Acylglycerophosphoinositol => 1-Phosphatidyl-D-myo-inositol. Acyl-CoA + 1-Acylglycerophosphoinositol <=> CoA + 1-Phosphatidyl-D-myo-inositol (R09034, EC 2.3.1.-). Catalysed by lysocardiolipin and lysophospholipid acyltransferase: lclat1; lysophospholipid acyltransferase 7: 108264261, 108264268, 108264271, 108264277; lysophosphatidic acid acyltransferase / lysophosphatidylinositol acyltransferase: agpat4, agpat3.
  1-Acyl-sn-glycero-3-phosphoserine => Phosphatidylserine. Acyl-CoA + 1-Acyl-sn-glycero-3-phosphoserine <=> CoA + Phosphatidylserine (R09035, EC 2.3.1.-). Catalysed by lysophospholipid acyltransferase: lpcat4; lysophospholipid acyltransferase 5: lpcat3; lysophospholipid acyltransferase 1/2: mboat2a, mboat2b, mboat1.
  1-Acyl-sn-glycero-3-phosphoglycerol => Phosphatidylglycerol. Acyl-CoA + 1-Acyl-sn-glycero-3-phosphoglycerol <=> CoA + Phosphatidylglycerol (R09036, EC 2.3.1.-). Catalysed by lysophosphatidylcholine acyltransferase / lyso-PAF acetyltransferase: lpcat2, lpcat1, 108272386; lysophospholipid acyltransferase: lpcat4; lysocardiolipin and lysophospholipid acyltransferase: lclat1; lysophosphatidylglycerol acyltransferase 1: lpgat1 (108257857).

## Compounds on the reference map, across all species
Acyl-CoA; L-Serine; Acetaldehyde; sn-Glycerol 3-phosphate; Glycerone phosphate; Choline; Phosphatidylcholine; Ethanolamine; CDP-diacylglycerol; CDP-choline; Phosphatidylglycerol; Ethanolamine phosphate; Phosphatidylethanolamine; Phosphatidate; CDP-glycerol; CDP-ethanolamine; Choline phosphate; sn-Glycerol 1-phosphate; 1,2-Diacyl-sn-glycerol; sn-Glycero-3-phosphocholine; 1-Acyl-sn-glycerol 3-phosphate; 1-Phosphatidyl-D-myo-inositol; N-Methylethanolamine phosphate; sn-Glycero-3-phosphoethanolamine; Phosphatidyl-N-methylethanolamine; Acetylcholine; Phosphatidylserine; Acylglycerone phosphate; 1-Acylglycerophosphoinositol; L-Serine-phosphoethanolamine; Phosphatidylglycerophosphate; 2-Acyl-sn-glycerol 3-phosphate; 1-Acyl-sn-glycero-3-phosphocholine; 2-Acyl-sn-glycero-3-phosphocholine; Phosphatidyl-N-dimethylethanolamine; 1-Acyl-sn-glycero-3-phosphoethanolamine; 3-(O-Geranylgeranyl)-sn-glycerol 1-phosphate; 2,3-Bis-(O-geranylgeranyl)-sn-glycerol 1-phosphate; 2-Acyl-sn-glycero-3-phosphoethanolamine; 2-Acyl-sn-glycero-3-phosphoserine; Aminoacyl-phosphatidylglycerol; Cardiolipin; Triethanolamine; Diethanolamine; Phosphodimethylethanolamine; CDP-2,3-bis-(O-geranylgeranyl)-sn-glycerol; 1-Acyl-sn-glycero-3-phosphoserine; 1-Acyl-sn-glycero-3-phosphoglycerol; Monolysocardiolipin; Diacylglycerylhomoserine; Diacylglyceryl-N,N,N-trimethylhomoserine; 2,3-Bis-(O-geranylgeranyl)-sn-glycero-1-phospho-L-serine; 2,3-Bis-(O-phytanyl)-sn-glycerol 1-phosphate; Heptaprenylglyceryl phosphate; Heptaprenylglycerol; Diacetylheptaprenylglycerol

This pathway is Glycerophospholipid metabolism - Ictalurus punctatus (channel catfish).
KEGG pathway ipu00564
Class: Metabolism > Lipid metabolism

## Modules complete in this genome
  Phosphatidylcholine (PC) biosynthesis, choline => PC (M00090)
  Phosphatidylcholine (PC) biosynthesis, PE => PC (M00091)
  Phosphatidylethanolamine (PE) biosynthesis, ethanolamine => PE (M00092)

## Related pathways
  Glycolysis / Gluconeogenesis; Glycine, serine and threonine metabolism; Glycerolipid metabolism; Inositol phosphate metabolism; Glycosylphosphatidylinositol (GPI)-anchor biosynthesis; Ether lipid metabolism; Pyruvate metabolism
